Organism: Calidifontibacillus erzurumensis. Proteins placed by automatic annotation (unreviewed entries).

Sub-pathway: 7,8-dihydroneopterin triphosphate from GTP
Step 1 of 1: GTP cyclohydrolase I (EC 3.5.4.16). Genes: folE (HR057_11100, A0A8J8GFQ5), folE (HR057_04360, A0A8J8GFT9)
  GTP + H2O = 7,8-dihydroneopterin 3'-triphosphate + formate + H(+) [RHEA:17473]

Pathway: 7,8-dihydroneopterin triphosphate biosynthesis (cofactor biosynthesis) in Calidifontibacillus erzurumensis.
